Organism: Cardamine hirsuta
Source: MapMan bin assignment (PLAZA 5.0)

Genes assigned to this bin (6):
CARHR002540, CARHR251220, CARHR251230, CARHR251240, CARHR251250, CARHR251260

MapMan bin: Amino acid metabolism > amino acid racemization > PLP-independent amino acid racemase
Identifier: 4.3.2
Parent bin: Amino acid metabolism > amino acid racemization
